fumitremorgin C biosynthesis in Penicillium griseofulvum
Subsystem of Pgriseofulvum (Penicillium-GEMs), a genome-scale metabolic model of Penicillium griseofulvum. It holds 4 reactions and 5 genes.
The model file names no subsystems; reactions are grouped by the subsystem or pathway that their identifiers have in BiGG, VMH, KEGG or MetaCyc, so a group may be only a fragment of its pathway.

1. no name ENZRXN-22945
   2 ATP + L-proline + L-tryptophan → 2 phosphate + 2 ADP + 2 H+ + brevianamide F  (CCO-CYTOSOL)
   Genes: KXG54707.1

2. no name ENZRXN-22948
   NADPH + tryprostatin B + H+ + oxygen → 6-hydroxytryprostatin B + NADP+ + H2O  (CCO-CYTOSOL)
   Genes: KXG52249.1

3. no name ENZRXN-22952
   6-hydroxytryprostatin B + S-adenosyl-L-methionine → H+ + S-adenosyl-L-homocysteine + tryprostatin A  (CCO-CYTOSOL)
   Genes: KXG51923.1

4. no name ENZRXN-22949
   tryprostatin B + H+ + oxygen + NADPH → 2 H2O + NADP+ + demethoxyfumitremorgin C  (CCO-CYTOSOL)
   Genes: KXG47543.1 or KXG53971.1

Genes: KXG54707.1, KXG51923.1, KXG52249.1, KXG47543.1, KXG53971.1